Biotin biosynthesis in Moorena producens 3L

Class: Cofactor biosynthesis. Proteins placed by automatic annotation (unreviewed entries).

Sub-pathway: biotin from 7,8-diaminononanoate
Step 1 of 2: dethiobiotin synthase (EC 6.3.3.3). Genes: bioD (LYNGBM3L_39790, F4XVF5)
  (7R,8S)-7,8-diammoniononanoate + CO2 + ATP = (4R,5S)-dethiobiotin + ADP + phosphate + 3 H(+) [RHEA:15805]
  (7R,8S)-8-amino-7-(carboxyamino)nonanoate + ATP = (4R,5S)-dethiobiotin + ADP + phosphate + H(+) [RHEA:63684]
Step 2 of 2: biotin synthase (EC 2.8.1.6). Genes: bioB (LYNGBM3L_13440, F4XL14)
  (4R,5S)-dethiobiotin + (sulfur carrier)-SH + 2 reduced [2Fe-2S]-[ferredoxin] + 2 S-adenosyl-L-methionine = (sulfur carrier)-H + biotin + 2 5'-deoxyadenosine + 2 L-methionine + 2 oxidized [2Fe-2S]-[ferredoxin] [RHEA:22060]

Not placed at a step:
Member: 8-amino-7-oxononanoate synthase (EC 2.3.1.47). Genes: LYNGBM3L_37440 (F4XQ04)
  6-carboxyhexanoyl-[ACP] + L-alanine + H(+) = (8S)-8-amino-7-oxononanoate + holo-[ACP] + CO2 [RHEA:42288]
Member: 8-amino-7-oxononanoate carboxylating dehydrogenase (EC 2.6.1.121). Genes: bioU (LYNGBM3L_48010, F4XXF7)
  N(6)-[(2S,3R)-2-amino-8-carboxyoctan-3-yl]-L-lysyl-[protein] + CO2 + NADP(+) + H2O = (7R,8S)-8-amino-7-(carboxyamino)nonanoate + (S)-2-amino-6-oxohexanoyl-[protein] + NADPH + 3 H(+) [RHEA:63668]
  N(6)-[(2S,3R)-2-amino-8-carboxyoctan-3-yl]-L-lysyl-[protein] + CO2 + NAD(+) + H2O = (7R,8S)-8-amino-7-(carboxyamino)nonanoate + (S)-2-amino-6-oxohexanoyl-[protein] + NADH + 3 H(+) [RHEA:63676]
  (8S)-8-amino-7-oxononanoate + L-lysyl-[protein] + NADH + H(+) = N(6)-[(2S,3R)-2-amino-8-carboxyoctan-3-yl]-L-lysyl-[protein] + NAD(+) + H2O [RHEA:63672]
  (8S)-8-amino-7-oxononanoate + L-lysyl-[protein] + CO2 = (7R,8S)-8-amino-7-(carboxyamino)nonanoate + (S)-2-amino-6-oxohexanoyl-[protein] + 2 H(+) [RHEA:63660]
  (8S)-8-amino-7-oxononanoate + L-lysyl-[protein] + NADPH + H(+) = N(6)-[(2S,3R)-2-amino-8-carboxyoctan-3-yl]-L-lysyl-[protein] + NADP(+) + H2O [RHEA:63664]
